Fatty acid beta-oxidation in Kangiella koreensis DSM 16069

Class: Lipid metabolism. Proteins placed by automatic annotation (unreviewed entries).

Member: long-chain-acyl-CoA dehydrogenase (EC 1.3.8.8); medium-chain acyl-CoA dehydrogenase (EC 1.3.8.7). Genes: Kkor_0799 (C7RAA0), Kkor_1159 (C7RBD6)
  a long-chain 2,3-saturated fatty acyl-CoA + oxidized [electron-transfer flavoprotein] + H(+) = a long-chain (2E)-enoyl-CoA + reduced [electron-transfer flavoprotein] [RHEA:17721]
  a medium-chain 2,3-saturated fatty acyl-CoA + oxidized [electron-transfer flavoprotein] + H(+) = a medium-chain (2E)-enoyl-CoA + reduced [electron-transfer flavoprotein] [RHEA:14477]
Member: acetyl-CoA C-acyltransferase (EC 2.3.1.16). Genes: fadA (Kkor_0014, C7R606)
  an acyl-CoA + acetyl-CoA = a 3-oxoacyl-CoA + CoA [RHEA:21564]
Member: 3-hydroxyacyl-CoA dehydrogenase (EC 1.1.1.35). Genes: Kkor_0013 (C7R605), Kkor_1978 (C7R6G0)
  a (3S)-3-hydroxyacyl-CoA + NAD(+) = a 3-oxoacyl-CoA + NADH + H(+) [RHEA:22432]
